EMBL GEMs Stenotrophomonas daejeonensis JCM 16244: Tyrosine, Tryptophan, and Phenylalanine Metabolism
Organism: Stenotrophomonas daejeonensis JCM 16244
19 reactions and 18 genes.
The model file names no subsystems; reactions are grouped by the subsystem or pathway that their identifiers have in BiGG, VMH, KEGG or MetaCyc, so a group may be only a fragment of its pathway.

1. 3-deoxy-D-arabino-heptulosonate 7-phosphate synthetase (DDPA), EC 2.5.1.54
   D-Erythrose 4-phosphate + H2O + Phosphoenolpyruvate → 2-Dehydro-3-deoxy-D-arabino-heptonate 7-phosphate + Phosphate  (cytosol)
   Genes: WP_057639435.1 or WP_057639962.1

2. 3-dehydroquinate synthase (DHQS), EC 4.2.3.4
   2-Dehydro-3-deoxy-D-arabino-heptonate 7-phosphate → 3-Dehydroquinate + Phosphate  (cytosol)
   Genes: WP_057640876.1

3. 3-dehydroquinate dehydratase, irreversible (DHQTi), EC 4.2.1.10
   3-Dehydroquinate → 3-Dehydroshikimate + H2O  (cytosol)
   Genes: WP_057639972.1

4. Shikimate dehydrogenase (SHK3Dr), EC 1.1.1.282
   3-Dehydroshikimate + H+ + Nicotinamide adenine dinucleotide phosphate - reduced ⇌ Nicotinamide adenine dinucleotide phosphate + Shikimate  (cytosol)
   Genes: WP_057641873.1

5. Shikimate kinase (SHKK), EC 2.7.1.71
   ATP + Shikimate → ADP + H+ + Shikimate 5-phosphate  (cytosol)
   Genes: WP_057640877.1

6. 3-phosphoshikimate 1-carboxyvinyltransferase (PSCVT), EC 2.5.1.19
   Phosphoenolpyruvate + Shikimate 5-phosphate ⇌ 5-O-(1-Carboxyvinyl)-3-phosphoshikimate + Phosphate  (cytosol)
   Genes: WP_057640490.1

7. Chorismate synthase (CHORS), EC 4.2.3.5
   5-O-(1-Carboxyvinyl)-3-phosphoshikimate → Chorismate + Phosphate  (cytosol)
   Genes: WP_057640867.1

8. Anthranilate synthase (ANS), EC 4.1.3.27
   Chorismate + L-Glutamine → Anthranilate + L-Glutamate + H+ + Pyruvate  (cytosol)
   Genes: WP_057641178.1 and WP_057641179.1

9. Anthranilate phosphoribosyltransferase (ANPRT), EC 2.4.2.18
   Anthranilate + 5-Phospho-alpha-D-ribose 1-diphosphate → Diphosphate + N-(5-Phospho-D-ribosyl)anthranilate  (cytosol)
   Genes: WP_057641176.1

10. Phosphoribosylanthranilate isomerase (irreversible) (PRAIi), EC 5.3.1.24
   N-(5-Phospho-D-ribosyl)anthranilate → 1-(2-Carboxyphenylamino)-1-deoxy-D-ribulose 5-phosphate  (cytosol)
   Genes: WP_057640873.1

11. Indole-3-glycerol-phosphate synthase (IGPS), EC 4.1.1.48
   1-(2-Carboxyphenylamino)-1-deoxy-D-ribulose 5-phosphate + H+ → C'-(3-Indolyl)-glycerol 3-phosphate + CO2 + H2O  (cytosol)
   Genes: WP_057641175.1

12. Tryptophan synthase (indoleglycerol phosphate) (TRPS1), EC 4.2.1.20
   C'-(3-Indolyl)-glycerol 3-phosphate + L-Serine → Glyceraldehyde 3-phosphate + H2O + L-Tryptophan  (cytosol)
   Genes: WP_057640308.1 and WP_057640310.1

13. Tryptophan synthase (indoleglycerol phosphate) (TRPS3), EC 4.2.1.20
   C'-(3-Indolyl)-glycerol 3-phosphate → Glyceraldehyde 3-phosphate + Indole  (cytosol)
   Genes: WP_057640310.1

14. Tryptophan synthase (indole) (TRPS2), EC 4.2.1.20
   Indole + L-Serine → H2O + L-Tryptophan  (cytosol)
   Genes: WP_057640308.1

15. Phenylalanine transaminase (PHETA1), EC 2.6.1.9
   2-Oxoglutarate + L-Phenylalanine ⇌ L-Glutamate + Phenylpyruvate  (cytosol)
   Genes: WP_057639823.1 or WP_057640918.1

16. Tyrosine transaminase (TYRTA), EC 2.6.1.1, 2.6.1.5, 2.6.1.57
   2-Oxoglutarate + L-Tyrosine ⇌ 3-(4-Hydroxyphenyl)pyruvate + L-Glutamate  (cytosol)
   Genes: WP_057639823.1 or WP_057640918.1

17. Chorismate mutase (CHORM), EC 5.4.99.5
   Chorismate → Prephenate  (cytosol)
   Genes: WP_057641400.1

18. Prephenate dehydrogenase (PPND), EC 1.3.1.12
   Nicotinamide adenine dinucleotide + Prephenate → 3-(4-Hydroxyphenyl)pyruvate + CO2 + Nicotinamide adenine dinucleotide - reduced  (cytosol)
   Genes: WP_057640490.1

19. Prephenate dehydratase (PPNDH), EC 4.2.1.91
   H+ + Prephenate → CO2 + H2O + Phenylpyruvate  (cytosol)
   Genes: WP_057641400.1